L-arginine biosynthesis in Bipolaris maydis ATCC 48331

Class: Amino-acid biosynthesis. Proteins placed by automatic annotation (unreviewed entries).

Sub-pathway: L-arginine from L-ornithine and carbamoyl phosphate
Step 3 of 3: argininosuccinate lyase (EC 4.3.2.1). Genes: COCC4DRAFT_19012 (N4XQV9)
  2-(N(omega)-L-arginino)succinate = fumarate + L-arginine [RHEA:24020]

Sub-pathway: N(2)-acetyl-L-ornithine from L-glutamate
Step 1 of 4: amino-acid N-acetyltransferase (EC 2.3.1.1). Genes: COCC4DRAFT_21457 (N4XMP2)
  L-glutamate + acetyl-CoA = N-acetyl-L-glutamate + CoA + H(+) [RHEA:24292]
Step 1 of 4: amino-acid N-acetyltransferase (EC 2.3.1.1); glutamate N-acetyltransferase (EC 2.3.1.35). Genes: COCC4DRAFT_79407 (N4XT30)
  L-glutamate + acetyl-CoA = N-acetyl-L-glutamate + CoA + H(+) [RHEA:24292]
  N(2)-acetyl-L-ornithine + L-glutamate = N-acetyl-L-glutamate + L-ornithine [RHEA:15349]
Step 2 of 4: acetylglutamate kinase (EC 2.7.2.8). Genes: COCC4DRAFT_184003 (N4XGF9)
  N-acetyl-L-glutamate + ATP = N-acetyl-L-glutamyl 5-phosphate + ADP [RHEA:14629]

Not placed at a step:
Other members. Genes: COCC4DRAFT_139515 (N4WZK0), COCC4DRAFT_55562 (N4XGM8), COCC4DRAFT_168440 (N4XK87)
